L-homocysteine biosynthesis in Anabaenopsis elenkinii CCIBt3563

Class: Amino-acid biosynthesis. Proteins placed by automatic annotation (unreviewed entries).

Sub-pathway: L-homocysteine from S-adenosyl-L-homocysteine
Step 1 of 1: adenosylhomocysteinase (EC 3.13.2.1). Genes: ahcY (IM676_15800, A0A7S6RES7)
  S-adenosyl-L-homocysteine + H2O = L-homocysteine + adenosine [RHEA:21708]
